Brevinema_sp__MAG_01__testmultiplegenomes_RAST_fbamodel_SEED_model (TheMEMOLab/SalmonMicrobialGenomeAtlas_SMGA): Glycolysis / Gluconeogenesis
Organism: Brevinema sp.
9 reactions and 6 genes.
The model file names no subsystems; reactions are grouped by the subsystem or pathway that their identifiers have in BiGG, VMH, KEGG or MetaCyc, so a group may be only a fragment of its pathway.

reaction | equation | compartment | EC | gene rule | PMID
rxn00247_c0: ATP oxaloacetate carboxy lyase transphosphorylatingphosphoenolpyruvate forming | ATP + Oxaloacetate -> ADP + CO2 + Phosphoenolpyruvate | cytosol_0 | 4.1.1.49 | Brevinema_sp._MAG_01__testmultiplegenomes.RAST.CDS.470 | -
rxn00148_c0: ATP pyruvate 2 O phosphotransferase | ADP + Phosphoenolpyruvate + H+ -> ATP + Pyruvate | cytosol_0 | 2.7.1.40 | Brevinema_sp._MAG_01__testmultiplegenomes.RAST.CDS.378 | -
rxn00499_c0: (S)-Lactate:NAD+ oxidoreductase | NAD + L-Lactate <-> NADH + Pyruvate + H+ | cytosol_0 | 1.1.1.27 | Brevinema_sp._MAG_01__testmultiplegenomes.RAST.CDS.484 | -
rxn00459_c0: 2 phospho D glycerate hydro lyase phosphoenolpyruvate forming | 2-Phospho-D-glycerate <-> H2O + Phosphoenolpyruvate | cytosol_0 | 4.2.1.11 | Brevinema_sp._MAG_01__testmultiplegenomes.RAST.CDS.417 | -
rxn02380_c0: beta-D-Glucose 6-phosphate ketol-isomerase | beta-D-Glucose 6-phosphate <-> D-fructose-6-phosphate | cytosol_0 | 5.3.1.9 | Brevinema_sp._MAG_01__testmultiplegenomes.RAST.CDS.398 | -
rxn01106_c0: 2-Phospho-D-glycerate 2,3-phosphomutase | 2-Phospho-D-glycerate <-> 3-Phosphoglycerate | cytosol_0 | 5.4.2.1, 5.4.2.11, 5.4.2.12 | Brevinema_sp._MAG_01__testmultiplegenomes.RAST.CDS.994 | -
rxn00747_c0: D glyceraldehyde 3 phosphate aldose ketose isomerase | Glycerone-phosphate -> Glyceraldehyde3-phosphate | cytosol_0 | 5.3.1.1 | unknown gene | -
rxn00781_c0: D-Glyceraldehyde-3-phosphate:NAD+ oxidoreductase(phosphorylating) | NAD + Phosphate + Glyceraldehyde3-phosphate -> 1,3-Bisphospho-D-glycerate + NADH + H+ | cytosol_0 | 1.2.1.12, 1.2.1.59 | unknown gene | -
rxn01100_c0: ATP:3-phospho-D-glycerate 1-phosphotransferase | 1,3-Bisphospho-D-glycerate + ADP -> ATP + 3-Phosphoglycerate | cytosol_0 | 2.7.2.3 | unknown gene | -